A KEGG organism pathway
Organism: Chryseobacterium gotjawalense (Prokaryotes > Bacteria > Bacteroidota > Chryseobacterium)
Projected from a reference pathway through KEGG orthologs, so not all of it need apply to this organism.

[Reactions]
  Acetyl phosphate <=> Acetate. ATP + Acetate <=> ADP + Acetyl phosphate (R00315, EC 2.7.2.1). Catalysed by acetate kinase: QGN23_06375.
  Taurine => 5-L-Glutamyl-taurine. (5-L-Glutamyl)-peptide + Taurine <=> Peptide + 5-L-Glutamyl-taurine (R01687, EC 2.3.2.2). Catalysed by gamma-glutamyltranspeptidase / glutathione hydrolase: ggt (QGN23_01775).
  L-Alanine <=> Pyruvate. L-Alanine + NAD+ + H2O <=> Pyruvate + Ammonia + NADH + H+ (R00396, EC 1.4.1.1). Catalysed by alanine dehydrogenase: QGN23_02030.

The pathway described above: Taurine and hypotaurine metabolism - Chryseobacterium gotjawalense
KEGG pathway chrc00430
Class: Metabolism > Metabolism of other amino acids
